Organism: Calamus simplicifolius
Source: MapMan bin assignment (PLAZA 5.0)

Genes assigned to this bin (2):
- CALSI_Maker00005519
- CALSI_Maker00039001

MapMan bin: Cell cycle organisation > organelle division > mitochondrion and peroxisome division > DRP3-recruiting factor (FIS1)
Identifier: 13.6.2.2
Parent bin: Cell cycle organisation > organelle division > mitochondrion and peroxisome division
